MapMan bin: RNA biosynthesis > DNA-dependent RNA polymerase (Pol) complexes > Pol I catalytic subunits > subunit 2
Species: Chondrus crispus
Database: MapMan bin assignment (Mercator4 X4, Ensembl Plants 39)
Identifier: 15.1.1.2
Parent bin: RNA biosynthesis > DNA-dependent RNA polymerase (Pol) complexes > Pol I catalytic subunits

Genes assigned to this bin (1):
- CHC_T00010106001 (RNA Polymerase IV Small Subunit)
